Riboflavin/FAD biosynthesis in Rivularia PCC 7116

Genome GCF_000316665.1 (Cyanobacteriota); 8 of 12 orthologous groups present.

- ribA, GTP cyclohydrolase II (COG0807; EC 3.5.4.25): RIV7116_RS07575 (WP_044291587.1, 569 aa), RIV7116_RS20460 (WP_015120218.1, 417 aa)
  GTP + 4 H2O = 2,5-diamino-6-hydroxy-4-(5-phosphoribosylamino)-pyrimidine + formate + 2 phosphate + 3 H(+)
- ArfB, 2-amino-5-formylamino-6-ribosylaminopyrimidin-4-one 5'-monophosphate deformylase (COG1402; EC 3.5.1.102): RIV7116_RS09505 (WP_015118083.1, 247 aa), RIV7116_RS10080 (WP_015118195.1, 266 aa)
  2-amino-5-formylamino-6-(5-phospho-D-ribosylamino)pyrimidin-4(3H)-one + H2O = 2,5-diamino-6-(1-D-ribosylamino)pyrimidin-4(3H)-one 5'-phosphate + formate + H(+)
- RibD1, Diaminohydroxyphosphoribosylaminopyrimidine deaminase (COG0117; EC 3.5.4.26): RIV7116_RS07640 (WP_063721480.1, 354 aa)
  2,5-diamino-6-hydroxy-4-(5-phosphoribosylamino)-pyrimidine + H2O + H(+) = 5-amino-6-(5-phospho-D-ribosylamino)uracil + NH4(+)
- RibD2, 5-amino-6-(5-phosphoribosylamino)uracil reductase (COG1985; EC 1.1.1.193): RIV7116_RS07640 (WP_063721480.1, 354 aa), RIV7116_RS15075 (WP_015119160.1, 231 aa)
  5-amino-6-(5-phospho-D-ribitylamino)uracil + NADP(+) = 5-amino-6-(5-phospho-D-ribosylamino)uracil + NADPH + H(+)
- RibB, 3,4-dihydroxy-2-butanone 4-phosphate synthase (COG0108; EC 4.1.99.12): RIV7116_RS07575 (WP_044291587.1, 569 aa)
  D-ribulose 5-phosphate = (2S)-2-hydroxy-3-oxobutyl phosphate + formate + H(+)
- RibE, 6,7-dimethyl-8-ribityllumazine synthase (COG0054; EC 2.5.1.78): RIV7116_RS21335 (WP_015120387.1, 193 aa)
  (2S)-2-hydroxy-3-oxobutyl phosphate + 5-amino-6-(D-ribitylamino)uracil = 6,7-dimethyl-8-(1-D-ribityl)lumazine + phosphate + 2 H2O + H(+)
- RibC, Riboflavin synthase (COG0307; EC 2.5.1.9): RIV7116_RS05590 (WP_015117302.1, 226 aa)
  2 6,7-dimethyl-8-(1-D-ribityl)lumazine + H(+) = 5-amino-6-(D-ribitylamino)uracil + riboflavin
- RibF1, FAD synthase (COG0196; EC 2.7.7.2): RIV7116_RS02470 (WP_083894035.1, 333 aa)
  FMN + ATP + H(+) = FAD + diphosphate
Not found in this genome: gch3 (COG2429), RibCA (COG1731), RifK (COG1339), RibL (COG0615)
